Organism: Magnolia biondii
Source: MapMan bin assignment (PLAZA 5.0)

Genes assigned to this bin (2):
- MBI16_g11661_MAGBIO
- MBI19_g19066_MAGBIO

MapMan bin: Cellular respiration > oxidative phosphorylation > cytochrome c reductase complex > peptidase component MPP heterodimer > subunit beta
Identifier: 2.4.3.3.2
Parent bin: Cellular respiration > oxidative phosphorylation > cytochrome c reductase complex > peptidase component MPP heterodimer
